Organism: Mycolicibacterium neworleansense. Proteins placed by automatic annotation (unreviewed entries).

Member: tRNA-guanosine(34) preQ1 transglycosylase (EC 2.4.2.29). Genes: tgt (BN2156_04543, A0A0H5RUP6)
  7-aminomethyl-7-carbaguanine + guanosine(34) in tRNA = 7-aminomethyl-7-carbaguanosine(34) in tRNA + guanine [RHEA:24104]

Pathway: tRNA-queuosine biosynthesis (trna modification) in Mycolicibacterium neworleansense.
